# Pyruvate metabolism - Streptococcus infantarius subsp. infantarius
KEGG pathway sif00620
Organism: Streptococcus infantarius subsp. infantarius (Prokaryotes > Bacteria > Bacilli > Streptococcus)
Projected from a reference pathway through KEGG orthologs, so not all of it need apply to this organism.
Class: Metabolism > Carbohydrate metabolism

Pyruvate oxidation, pyruvate => acetyl-CoA (module M00307, complete in this genome):
1) Pyruvate + Thiamin diphosphate => 2-(alpha-Hydroxyethyl)thiamine diphosphate. Pyruvate + Thiamin diphosphate <=> 2-(alpha-Hydroxyethyl)thiamine diphosphate + CO2 (R00014, EC 1.2.4.1). Catalysed by pyruvate dehydrogenase E1 component subunit alpha: acoA (Sinf_0848); pyruvate dehydrogenase E1 component subunit beta: Sinf_0849.
2) 2-(alpha-Hydroxyethyl)thiamine diphosphate + Enzyme N6-(lipoyl)lysine <=> [Dihydrolipoyllysine-residue acetyltransferase] S-acetyldihydrolipoyllysine + Thiamin diphosphate (R03270, EC 1.2.4.1). Catalysed by pyruvate dehydrogenase E1 component subunit alpha: acoA; pyruvate dehydrogenase E1 component subunit beta: Sinf_0849.
3) [Dihydrolipoyllysine-residue acetyltransferase] S-acetyldihydrolipoyllysine <=> Acetyl-CoA + Enzyme N6-(dihydrolipoyl)lysine. Acetyl-CoA + Enzyme N6-(dihydrolipoyl)lysine <=> CoA + [Dihydrolipoyllysine-residue acetyltransferase] S-acetyldihydrolipoyllysine (R02569, EC 2.3.1.12). Catalysed by pyruvate dehydrogenase E2 component (dihydrolipoyllysine-residue acetyltransferase): Sinf_0850.
  Alternative to steps 1-3: Pyruvate => Acetyl-CoA. Pyruvate + CoA + NAD+ <=> Acetyl-CoA + CO2 + NADH + H+ (R00209, EC 1.2.1.104). Catalysed by pyruvate dehydrogenase E1 component subunit alpha: acoA; pyruvate dehydrogenase E1 component subunit beta: Sinf_0849; dihydrolipoyl dehydrogenase: Sinf_0851; pyruvate dehydrogenase E2 component (dihydrolipoyllysine-residue acetyltransferase): Sinf_0850.
4) Enzyme N6-(dihydrolipoyl)lysine <=> Enzyme N6-(lipoyl)lysine. Enzyme N6-(dihydrolipoyl)lysine + NAD+ <=> Enzyme N6-(lipoyl)lysine + NADH + H+ (R07618, EC 1.8.1.4). Catalysed by dihydrolipoyl dehydrogenase: Sinf_0851.

Phosphate acetyltransferase-acetate kinase pathway, acetyl-CoA => acetate (module M00579, complete in this genome):
1) Acetyl-CoA <=> Acetyl phosphate. Acetyl-CoA + Orthophosphate <=> CoA + Acetyl phosphate (R00230, EC 2.3.1.8). Catalysed by phosphate acetyltransferase: pta (Sinf_0827).
2) Acetyl phosphate <=> Acetate. ATP + Acetate <=> ADP + Acetyl phosphate (R00315, EC 2.7.2.1). Catalysed by acetate kinase: ack (Sinf_0105).

Further reactions:
  Phosphoenolpyruvate => Oxaloacetate. Orthophosphate + Oxaloacetate <=> H2O + Phosphoenolpyruvate + CO2 (R00345, EC 4.1.1.31). Catalysed by phosphoenolpyruvate carboxylase: ppc (Sinf_1334).
  Phosphoenolpyruvate => Pyruvate. ATP + Pyruvate <=> ADP + Phosphoenolpyruvate (R00200, EC 2.7.1.40). Catalysed by pyruvate kinase: pyk (Sinf_0755).
  Acetyl phosphate => Acetate. Acetyl phosphate + H2O <=> Acetate + Orthophosphate (R00317, EC 3.6.1.7). Catalysed by acylphosphatase: Sinf_1544.
  Acetyl-CoA + Formate <=> Pyruvate. Acetyl-CoA + Formate <=> CoA + Pyruvate (R00212, EC 2.3.1.54). Catalysed by formate C-acetyltransferase: pflA (Sinf_1664).
  Acetyl-CoA => Malonyl-CoA. ATP + Acetyl-CoA + HCO3- <=> ADP + Orthophosphate + Malonyl-CoA (R00742, EC 6.4.1.2). Catalysed by acetyl-CoA carboxylase, biotin carboxylase subunit: accC (Sinf_0323); acetyl-CoA carboxylase carboxyl transferase subunit alpha: accA (Sinf_0325); acetyl-CoA carboxylase carboxyl transferase subunit beta: accD (Sinf_0324); acetyl-CoA carboxylase biotin carboxyl carrier protein: accB (Sinf_0321).
  Acetyl-CoA => alpha-Isopropylmalate. alpha-Isopropylmalate + CoA <=> Acetyl-CoA + 3-Methyl-2-oxobutanoic acid + H2O (R01213, EC 2.3.3.13). Catalysed by 2-isopropylmalate synthase: leuA (Sinf_0591).
  Phosphoenolpyruvate => Pyruvate. Nucleoside triphosphate + Pyruvate <=> NDP + Phosphoenolpyruvate (R02320, EC 2.7.1.40). Catalysed by pyruvate kinase: pyk.
  (S)-Malate => (S)-Lactate. (S)-Malate <=> (S)-Lactate + CO2 (R11074, EC 4.1.1.101). Catalysed by malolactic enzyme: mleS (Sinf_1751).
  (S)-Lactate <=> Pyruvate. (S)-Lactate + NAD+ <=> Pyruvate + NADH + H+ (R00703, EC 1.1.1.27). Catalysed by L-lactate dehydrogenase: ldhA (Sinf_0970), Sinf_1167.
  Acetaldehyde <=> Acetyl-CoA. Acetaldehyde + CoA + NAD+ <=> Acetyl-CoA + NADH + H+ (R00228, EC 1.2.1.10). Catalysed by acetaldehyde dehydrogenase / alcohol dehydrogenase: Sinf_0222.
  Ethanol <=> Acetaldehyde. Ethanol + NAD+ <=> Acetaldehyde + NADH + H+ (R00754, EC 1.1.1.1). Catalysed by acetaldehyde dehydrogenase / alcohol dehydrogenase: Sinf_0222.
  (R)-S-Lactoylglutathione => (R)-Lactate. (R)-S-Lactoylglutathione + H2O <=> Glutathione + (R)-Lactate (R01736, EC 3.1.2.6). Catalysed by hydroxyacylglutathione hydrolase: Sinf_1318.

Modules complete in this genome:
  Phosphate acetyltransferase-acetate kinase pathway, acetyl-CoA => acetate (M00579)
  Pyruvate oxidation, pyruvate => acetyl-CoA (M00307)
